Organism: Capsella grandiflora
Source: CgrandifloraCyc enzyme list, placed on PMN pathways by enzyme name (computationally predicted pathway/genome database)

Reaction steps:
1. a plant soluble heteroglycan + maltose <=> a plant soluble heteroglycan + D-glucopyranose (EC 2.4.1.25)
   no enzyme is linked to this step in the database
2. D-glucopyranose + ATP => D-glucopyranose 6-phosphate + ADP + H+ (EC 2.7.1.1, 2.7.1.2)
   enzyme: hexokinase, encoded by Cagra.9070s0003, Cagra.0860s0001, Cagra.0380s0076, Cagra.1843s0003, Cagra.0316s0063, Cagra.1225s0091, Cagra.0495s0066
   enzyme: glucokinase, encoded by Cagra.6066s0005
3. D-glucopyranose 6-phosphate <=> α-D-glucopyranose 1-phosphate (EC 5.4.2.2)
   enzyme: phosphoglucomutase, encoded by Cagra.0277s0025, Cagra.0147s0063, Cagra.0147s0073, Cagra.0605s0091, Cagra.6170s0023
4. a plant soluble heteroglycan + phosphate => a plant soluble heteroglycan + α-D-glucopyranose 1-phosphate (EC 2.4.1.1)
   no enzyme is linked to this step in the database
   follows step 1
5. α-D-glucopyranose 1-phosphate + UTP + H+ <=> UDP-α-D-glucose + diphosphate (EC 2.7.7.64, 2.7.7.9)
   no enzyme is linked to this step in the database
   follows step 3
6. α-D-glucose 6-phosphate <=> β-D-fructofuranose 6-phosphate (EC 5.3.1.9)
   enzyme: glucose-6-phosphate isomerase, encoded by Cagra.2197s0045, Cagra.0503s0001
   follows step 2
7. UDP-α-D-glucose + β-D-fructofuranose 6-phosphate => sucrose 6F-phosphate + UDP + H+ (EC 2.4.1.14)
   enzyme: sucrose phosphate synthase, encoded by Cagra.0179s0012, Cagra.1671s0111, Cagra.2761s0005, Cagra.6692s0007
   follows step 5
8. sucrose 6F-phosphate + H2O => sucrose + phosphate (EC 3.1.3.24)
   enzyme: sucrose phosphate phosphatase, encoded by Cagra.1889s0022, Cagra.0562s0018, Cagra.0993s0097, Cagra.2675s0012

Genes (23): Cagra.9070s0003, Cagra.0860s0001, Cagra.0380s0076, Cagra.1843s0003, Cagra.0316s0063, Cagra.1225s0091, Cagra.0495s0066, Cagra.6066s0005, Cagra.0277s0025, Cagra.0147s0063, Cagra.0147s0073, Cagra.0605s0091, Cagra.6170s0023, Cagra.2197s0045, Cagra.0503s0001, Cagra.0179s0012, Cagra.1671s0111, Cagra.2761s0005, Cagra.6692s0007, Cagra.1889s0022, Cagra.0562s0018, Cagra.0993s0097, Cagra.2675s0012

The pathway described above is: sucrose biosynthesis II

Identifier: PWY-7238
Synonyms: sucrose biosynthesis II (from starch degradation intermediates); sucrose biosynthesis II (plant cytosol)
Pathway class: Sucrose Biosynthesis
Linked pathways: maltose -> TRANS-RXN-239 -> starch degradation II; D-glucopyranose -> starch degradation II -> glucose [in] => glucose [out]
Expected taxonomic range: Viridiplantae
Evidence in the reference record: experimental
References: PMID 16661543, 17080591, 20696445, 14996213, 23393426, 16640603, 16980562

Summary (from the reference record of this pathway):
General Background Sucrose is an important disaccharide in plants and plays a major role in moving carbon through the plant via the phloem from "source" tissues such as photosynthesizing leaves to "sink" tissues such as roots [PMID 23393426]. In the light, triose phosphate, the product of photosynthetic carbon fixation, is transported from the chloroplast into the cytoplasm where it is transformed to hexose phosphate by enzymes of the gluconeogenesis pathway. These hexoses are then used in sucrose biosynthesis. However, as shown in this pathway, sucrose is also produced from the degradation of starch reserves using maltose and β-D-glucopyranose exported from the chloroplast [PMID 23393426]. About This Pathway During starch breakdown in the chloroplast, maltose and β-D-glucopyranose are liberated through a cascade of different enzymatic reactions. maltose can then be transported to the cytosol via MEX1 while β-D-glucopyranose can be transported by pGlcT. In the cytosol, the maltose is used by DPE2 to attach glucosyl units to the poorly defined class of compounds referred to as Soluble HeteroGlycans (SHG). This liberates one glucose directly, but PHS2 can also liberate the deposited glucose from SHG in the form of α-D-glucopyranose 1-phosphate [PMID 16980562, 23393426, 16640603]. This can then be used in a series of reactions shared with the other sucrose biosynthesis pathway. Namely, α-D-glucopyranose 1-phosphate can be converted to UDP-α-D-glucose and then sucrose via a sucrose 6F-phosphate intermediate. Meanwhile, the β-D-glucopyranose derived from starch degradation can be converted to β-D-glucose 6-phosphate vias the activity of cytosolic hexokinase. This product can also then be funneled toward the production of α-D-glucopyranose 1-phosphate via the activity of a phosphoglucomutase. There is another enzyme that can form sucrose - EC 2.4.1.13, sucrose synthase. However, the name of this latter enzyme is misleading, since it has been shown that under most physiological conditions it catalyzes a sucrose cleavage reaction, and is thus involved in sucrose degradation (see sucrose degradation II (sucrose synthase)).
